Glycolysis in Candidatus Accumulibacter cognatus

Class: Carbohydrate degradation. Proteins placed by automatic annotation (unreviewed entries).

Sub-pathway: D-glyceraldehyde 3-phosphate and glycerone phosphate from D-glucose
Step 2 of 4: glucose-6-phosphate isomerase (EC 5.3.1.9). Genes: pgi (AW06_001359, A0A080MAM9)
  alpha-D-glucose 6-phosphate = beta-D-fructose 6-phosphate [RHEA:11816]
Step 3 of 4: diphosphate--fructose-6-phosphate 1-phosphotransferase (EC 2.7.1.90). Genes: pfp (AW06_003413, A0A080M4S9)
  beta-D-fructose 6-phosphate + diphosphate = beta-D-fructose 1,6-bisphosphate + phosphate + H(+) [RHEA:13613]
Step 4 of 4: fructose-bisphosphate aldolase (EC 4.1.2.13). Genes: fbaA (AW06_003414, A0A080M340)
  beta-D-fructose 1,6-bisphosphate = D-glyceraldehyde 3-phosphate + dihydroxyacetone phosphate [RHEA:14729]

Sub-pathway: D-glyceraldehyde 3-phosphate from glycerone phosphate
Step 1 of 1: triose-phosphate isomerase (EC 5.3.1.1). Genes: pgk/tpi_2 (AW06_003118, A0A080M3N7)
  D-glyceraldehyde 3-phosphate = dihydroxyacetone phosphate [RHEA:18585]

Sub-pathway: pyruvate from D-glyceraldehyde 3-phosphate
Step 2 of 5: phosphoglycerate kinase (EC 2.7.2.3). Genes: pgk/tpi_1 (AW06_003117, A0A080M3E5)
  (2R)-3-phosphoglycerate + ATP = (2R)-3-phospho-glyceroyl phosphate + ADP [RHEA:14801]
Step 3 of 5: phosphoglycerate mutase (2,3-diphosphoglycerate-dependent) (EC 5.4.2.11); phosphoglycerate mutase (2,3-diphosphoglycerate-independent) (EC 5.4.2.12). Genes: gpmI (AW06_002882, A0A080M6I4)
  (2R)-2-phosphoglycerate = (2R)-3-phosphoglycerate [RHEA:15901]
Step 4 of 5: phosphopyruvate hydratase (EC 4.2.1.11). Genes: eno_2 (AW06_002741, A0A080M4R4), eno_1 (AW06_002301, A0A080M5P6)
  (2R)-2-phosphoglycerate = phosphoenolpyruvate + H2O [RHEA:10164]
Step 5 of 5: pyruvate kinase (EC 2.7.1.40). Genes: pyk (AW06_001975, A0A080M7L8), pykA (AW06_001638, A0A080MJ23)
  pyruvate + ATP = phosphoenolpyruvate + ADP + H(+) [RHEA:18157]

Not placed at a step:
Other members. Genes: pykF (AW06_003654, A0A080M1W7)
